Riboflavin biosynthesis in Flammeovirga pectinis

Class: Cofactor biosynthesis. Proteins placed by automatic annotation (unreviewed entries).

Sub-pathway: 2-hydroxy-3-oxobutyl phosphate from D-ribulose 5-phosphate
Step 1 of 1: 3,4-dihydroxy-2-butanone-4-phosphate synthase (EC 4.1.99.12); GTP cyclohydrolase II (EC 3.5.4.25). Genes: ribBA (EI427_07220, A0A3Q9FPU5)
  D-ribulose 5-phosphate = (2S)-2-hydroxy-3-oxobutyl phosphate + formate + H(+) [RHEA:18457]
  GTP + 4 H2O = 2,5-diamino-6-hydroxy-4-(5-phosphoribosylamino)-pyrimidine + formate + 2 phosphate + 3 H(+) [RHEA:23704]

Sub-pathway: 5-amino-6-(D-ribitylamino)uracil from GTP
Step 2 of 4: diaminohydroxyphosphoribosylaminopyrimidine deaminase (EC 3.5.4.26); 5-amino-6-(5-phosphoribosylamino)uracil reductase (EC 1.1.1.193). Genes: ribD (EI427_03580, A0A3Q9FTX5)
  2,5-diamino-6-hydroxy-4-(5-phosphoribosylamino)-pyrimidine + H2O + H(+) = 5-amino-6-(5-phospho-D-ribosylamino)uracil + NH4(+) [RHEA:21868]
  5-amino-6-(5-phospho-D-ribitylamino)uracil + NADP(+) = 5-amino-6-(5-phospho-D-ribosylamino)uracil + NADPH + H(+) [RHEA:17845]

Sub-pathway: riboflavin from 2-hydroxy-3-oxobutyl phosphate and 5-amino-6-(D-ribitylamino)uracil
Step 1 of 2: 6,7-dimethyl-8-ribityllumazine synthase (EC 2.5.1.78). Genes: ribH (EI427_07585, A0A3S9P1N8)
  (2S)-2-hydroxy-3-oxobutyl phosphate + 5-amino-6-(D-ribitylamino)uracil = 6,7-dimethyl-8-(1-D-ribityl)lumazine + phosphate + 2 H2O + H(+) [RHEA:26152]
